Paraburkholderia_fungorum_MAG_06_testmultiplegenomes (TheMEMOLab/SalmonMicrobialGenomeAtlas_SMGA): Fatty Acid Degradation
Organism: Paraburkholderia fungorum
11 reactions and 15 genes.
The model file names no subsystems; reactions are grouped by the subsystem or pathway that their identifiers have in BiGG, VMH, KEGG or MetaCyc, so a group may be only a fragment of its pathway.

reaction | equation | compartment | EC | gene rule | PMID
Acetyl CoA acetyl CoA C acetyltransferase | 2 Acetyl-CoA => Coenzyme A + Acetoacetyl-CoA | cytosol | 2.3.1.9 | Paraburkholderia_fungorum_MAG_06__testmultiplegenomes.RAST.CDS.951 or Paraburkholderia_fungorum_MAG_06__testmultiplegenomes.RAST.CDS.622 | -
S 3 Hydroxybutanoyl CoA NAD plus oxidoreductase | Nicotinamide adenine dinucleotide + (S)-3-Hydroxybutanoyl-CoA <=> H+ + Nicotinamide adenine dinucleotide - reduced + Acetoacetyl-CoA | cytosol | 1.1.1.211, 1.1.1.35 | Paraburkholderia_fungorum_MAG_06__testmultiplegenomes.RAST.CDS.2447 or (Paraburkholderia_fungorum_MAG_06__testmultiplegenomes.RAST.CDS.2373 or Paraburkholderia_fungorum_MAG_06__testmultiplegenomes.RAST.CDS.929 or Paraburkholderia_fungorum_MAG_06__testmultiplegenomes.RAST.CDS.2063 or Paraburkholderia_fungorum_MAG_06__testmultiplegenomes.RAST.CDS.1083 or Paraburkholderia_fungorum_MAG_06__testmultiplegenomes.RAST.CDS.771 or Paraburkholderia_fungorum_MAG_06__testmultiplegenomes.RAST.CDS.2391) or Paraburkholderia_fungorum_MAG_06__testmultiplegenomes.RAST.CDS.1085 | -
Palmitoyl CoA oxygen 2 oxidoreductase | H+ + Flavin adenine dinucleotide oxidized + Palmitoyl-CoA (n-C16:0CoA) <=> Flavin adenine dinucleotide reduced + Trans-Hexadec-2-enoyl-CoA | cytosol | 1.3.3.6, 1.3.8.9, 1.3.99.- | Paraburkholderia_fungorum_MAG_06__testmultiplegenomes.RAST.CDS.953 or (Paraburkholderia_fungorum_MAG_06__testmultiplegenomes.RAST.CDS.415 or Paraburkholderia_fungorum_MAG_06__testmultiplegenomes.RAST.CDS.2064 or Paraburkholderia_fungorum_MAG_06__testmultiplegenomes.RAST.CDS.2094) | -
Glutaryl CoA acceptor 2 3 oxidoreductase decarboxylating | H+ + Flavin adenine dinucleotide oxidized + Glutaryl-CoA mitochondria => CO2 + Flavin adenine dinucleotide reduced + Crotonoyl-CoA | cytosol | 1.3.99.7 | (Paraburkholderia_fungorum_MAG_06__testmultiplegenomes.RAST.CDS.2064 or Paraburkholderia_fungorum_MAG_06__testmultiplegenomes.RAST.CDS.2094 or Paraburkholderia_fungorum_MAG_06__testmultiplegenomes.RAST.CDS.415) or Paraburkholderia_fungorum_MAG_06__testmultiplegenomes.RAST.CDS.762 | -
Butanoyl CoA oxygen 2 oxidoreductase | Flavin adenine dinucleotide reduced + Crotonoyl-CoA => H+ + Flavin adenine dinucleotide oxidized + Butanoyl-CoA | cytosol | 1.3.3.6, 1.3.8.1, 1.3.99.- | Paraburkholderia_fungorum_MAG_06__testmultiplegenomes.RAST.CDS.953 or (Paraburkholderia_fungorum_MAG_06__testmultiplegenomes.RAST.CDS.2094 or Paraburkholderia_fungorum_MAG_06__testmultiplegenomes.RAST.CDS.2064 or Paraburkholderia_fungorum_MAG_06__testmultiplegenomes.RAST.CDS.415) | -
S 3 Hydroxybutanoyl CoA hydro lyase | (S)-3-Hydroxybutanoyl-CoA => H2O + Crotonoyl-CoA | cytosol | 4.2.1.-, 4.2.1.17, 4.2.1.55 | Paraburkholderia_fungorum_MAG_06__testmultiplegenomes.RAST.CDS.929 or Paraburkholderia_fungorum_MAG_06__testmultiplegenomes.RAST.CDS.2373 or Paraburkholderia_fungorum_MAG_06__testmultiplegenomes.RAST.CDS.2391 or Paraburkholderia_fungorum_MAG_06__testmultiplegenomes.RAST.CDS.2063 or Paraburkholderia_fungorum_MAG_06__testmultiplegenomes.RAST.CDS.771 or Paraburkholderia_fungorum_MAG_06__testmultiplegenomes.RAST.CDS.1083 | -
Octanoyl CoA oxygen 2 oxidoreductase | H+ + Flavin adenine dinucleotide oxidized + Octanoyl-CoA (n-C8:0CoA) <=> Flavin adenine dinucleotide reduced + Trans-Oct-2-enoyl-CoA | cytosol | 1.3.3.6, 1.3.99.-, 1.3.99.13 | Paraburkholderia_fungorum_MAG_06__testmultiplegenomes.RAST.CDS.953 or (Paraburkholderia_fungorum_MAG_06__testmultiplegenomes.RAST.CDS.415 or Paraburkholderia_fungorum_MAG_06__testmultiplegenomes.RAST.CDS.2064 or Paraburkholderia_fungorum_MAG_06__testmultiplegenomes.RAST.CDS.2094) | -
Lauroyl CoA acceptor 2 3 oxidoreductase | H+ + Flavin adenine dinucleotide oxidized + Dodecanoyl-CoA (n-C12:0CoA) <=> Flavin adenine dinucleotide reduced + Trans-Dodec-2-enoyl-CoA | cytosol | 1.3.3.6, 1.3.99.-, 1.3.99.13 | Paraburkholderia_fungorum_MAG_06__testmultiplegenomes.RAST.CDS.953 or (Paraburkholderia_fungorum_MAG_06__testmultiplegenomes.RAST.CDS.2064 or Paraburkholderia_fungorum_MAG_06__testmultiplegenomes.RAST.CDS.2094 or Paraburkholderia_fungorum_MAG_06__testmultiplegenomes.RAST.CDS.415) | -
Tetradecanoyl CoA acceptor 2 3 oxidoreductase | H+ + Flavin adenine dinucleotide oxidized + Tetradecanoyl-CoA (n-C14:0CoA) <=> Flavin adenine dinucleotide reduced + Trans-Tetradec-2-enoyl-CoA | cytosol | 1.3.3.6, 1.3.99.-, 1.3.99.13 | Paraburkholderia_fungorum_MAG_06__testmultiplegenomes.RAST.CDS.415 or Paraburkholderia_fungorum_MAG_06__testmultiplegenomes.RAST.CDS.2094 or Paraburkholderia_fungorum_MAG_06__testmultiplegenomes.RAST.CDS.2064 | -
Hexanoyl CoA acceptor 2 3 oxidoreductase | H+ + Flavin adenine dinucleotide oxidized + Hexanoyl-CoA (n-C6:0CoA) <=> Flavin adenine dinucleotide reduced + Trans-Hex-2-enoyl-CoA | cytosol | 1.3.3.6, 1.3.8.1, 1.3.99.- | Paraburkholderia_fungorum_MAG_06__testmultiplegenomes.RAST.CDS.953 or (Paraburkholderia_fungorum_MAG_06__testmultiplegenomes.RAST.CDS.2064 or Paraburkholderia_fungorum_MAG_06__testmultiplegenomes.RAST.CDS.2094 or Paraburkholderia_fungorum_MAG_06__testmultiplegenomes.RAST.CDS.415) | -
Decanoyl CoA acceptor 2 3 oxidoreductase | H+ + Flavin adenine dinucleotide oxidized + Decanoyl-CoA (n-C10:0CoA) <=> Flavin adenine dinucleotide reduced + Trans-Dec-2-enoyl-CoA | cytosol | 1.3.3.6, 1.3.99.-, 1.3.99.13 | Paraburkholderia_fungorum_MAG_06__testmultiplegenomes.RAST.CDS.953 or (Paraburkholderia_fungorum_MAG_06__testmultiplegenomes.RAST.CDS.2064 or Paraburkholderia_fungorum_MAG_06__testmultiplegenomes.RAST.CDS.2094 or Paraburkholderia_fungorum_MAG_06__testmultiplegenomes.RAST.CDS.415) | -

Genes: Paraburkholderia_fungorum_MAG_06__testmultiplegenomes.RAST.CDS.951, Paraburkholderia_fungorum_MAG_06__testmultiplegenomes.RAST.CDS.622, Paraburkholderia_fungorum_MAG_06__testmultiplegenomes.RAST.CDS.953, Paraburkholderia_fungorum_MAG_06__testmultiplegenomes.RAST.CDS.2094, Paraburkholderia_fungorum_MAG_06__testmultiplegenomes.RAST.CDS.2064, Paraburkholderia_fungorum_MAG_06__testmultiplegenomes.RAST.CDS.415, Paraburkholderia_fungorum_MAG_06__testmultiplegenomes.RAST.CDS.2447, Paraburkholderia_fungorum_MAG_06__testmultiplegenomes.RAST.CDS.2373, Paraburkholderia_fungorum_MAG_06__testmultiplegenomes.RAST.CDS.929, Paraburkholderia_fungorum_MAG_06__testmultiplegenomes.RAST.CDS.2063, Paraburkholderia_fungorum_MAG_06__testmultiplegenomes.RAST.CDS.1083, Paraburkholderia_fungorum_MAG_06__testmultiplegenomes.RAST.CDS.771, Paraburkholderia_fungorum_MAG_06__testmultiplegenomes.RAST.CDS.2391, Paraburkholderia_fungorum_MAG_06__testmultiplegenomes.RAST.CDS.1085, Paraburkholderia_fungorum_MAG_06__testmultiplegenomes.RAST.CDS.762